Organism: Triticum aestivum
Source: MapMan bin assignment (PLAZA 5.0)

Genes assigned to this bin (3):
- LOC123110722 (membrane magnesium transporter)
- LOC123119722 (membrane magnesium transporter)
- LOC123102534 (membrane magnesium transporter)

MapMan bin: Solute transport > channels > magnesium cation transporter (MMgT)
Identifier: 24.3.13
Parent bin: Solute transport > channels
